One subsystem of EMBL GEMs Streptomyces qinglanensis CGMCC 4 6825, a genome-scale metabolic model of Streptomyces qinglanensis CGMCC 4 6825: 3 reactions and 8 genes.
The model file names no subsystems; reactions are grouped by the subsystem or pathway that their identifiers have in BiGG, VMH, KEGG or MetaCyc, so a group may be only a fragment of its pathway.

1. D Fructose 1 phosphate D glyceraldehyde 3 phosphate lyase, EC 4.1.2.13
   D-Fructose 1-phosphate <-> Dihydroxyacetone phosphate + D-Glyceraldehyde  (cytosol)
   Genes: WP_075000896.1

2. Mannose 1 phosphate guanylyltransferase, EC 2.7.7.13
   GTP + H+ + D-Mannose 1-phosphate -> GDP-D-mannose + Diphosphate  (cytosol)
   Genes: WP_074999772.1 or WP_075000868.1 or WP_075002256.1 or WP_075003261.1

3. D sorbitol dehydrogenase  D fructose producing, EC 1.1.1.15
   NAD+ + D-Sorbitol -> D-Fructose + H+ + NADH  (cytosol)
   Genes: WP_075000679.1 or WP_075000716.1 or WP_075001052.1

Genes: WP_075000896.1, WP_074999772.1, WP_075000868.1, WP_075002256.1, WP_075003261.1, WP_075000679.1, WP_075000716.1, WP_075001052.1

Subsystem: Fructose and mannose metabolism